Organism: Danio rerio

Inferred computationally, by protein orthology, from the curated human pathway; names of forms and residue numbers follow that pathway's proteins.

Steps:

(1) RAB11A:GTP-containing Golgi vesicles recruit RAB3IP
Inputs: RAB3IP [cytosol] + RAB11A:GTP:Golgi derived vesicle [Golgi-associated vesicle membrane]
Outputs: RAB3IP:RAB11A:GTP:Golgi-derived vesicle [Golgi-associated vesicle membrane]
Where:
  RAB11A:GTP:Golgi derived vesicle = complex of RAB11A:GTP, Golgi-derived vesicle
  RAB11A:GTP = complex of GTP, RAB11A
  RAB3IP:RAB11A:GTP:Golgi-derived vesicle = complex of RAB3IP, RAB11A:GTP:Golgi derived vesicle
PMID: 22433857, 19081074, 21273506, 20308558, 22653444, 18801063, 17574030

Members (2): rab11a, rab3ip

Pathway: Anchoring of the basal body to the plasma membrane
Reactome R-DRE-5620912; GO: obsolete ciliary basal body-plasma membrane docking (GO:0097711)

Parent pathway: Assembly of the 9+0 primary cilium

PMID: 23747070, 21680046, 23530209, 25047614, 21816947, 22653444, 21427764, 23351793, 23348840, 20819941, 24469809, 19575670, 11676918, 13978319, 21422230, 5661997, 21725307